Organism: Rattus norvegicus (translated from human by orthology)

Regulation collected from pathway and interaction resources:
1. Phosphorylation at Ser60 by Mark1 [PhosphoSite]

Target: ENSRNOP00000003448
Identifier: ENSRNOP00000003448